A KEGG organism pathway
Organism: Candidatus Pinguicoccus supinus (Prokaryotes > Bacteria > Verrucomicrobiota > Pinguicoccus)
Derived from the reference map by orthology, which does not show that the pathway is active here.
Only part of this genome's gene assignments is listed here.

Reactions:
- Acetyl-CoA => Malonyl-CoA. ATP + Acetyl-CoA + HCO3- <=> ADP + Orthophosphate + Malonyl-CoA (R00742, EC 6.4.1.2). Catalysed by acetyl-CoA carboxylase carboxyl transferase subunit alpha: E5P55_00345.

The pathway described above: Carbon fixation pathways in prokaryotes - Candidatus Pinguicoccus supinus
KEGG pathway psup00720
Class: Metabolism > Energy metabolism

Carbon fixation is an important pathway for autotrophs living in various environments. Plants and cyanobacteria fix CO2 as organic compounds using solar energy mainly by the reductive pentose phosphate cycle (also called Calvin cycle, Calvin-Benson cycle, or Calvin-Benson-Bassham cycle). There are, at least, five additional carbon fixation pathways known to exist in autotrophic bacteria and archaea, which differ in reducing compounds, energy source, and oxygen sensitivity of enzymes. (i) The reductive citric acid cycle (Arnon-Buchanan cycle) is found in microaerophiles and anaerobes, such as green sulfur bacteria. In one complete turn of this cycle, four molecules of CO2 are fixed by the enzymes that are sensitive to oxygen, resulting in the production of one molecule of oxaloacetate, which is itself an intermediate of the cycle. (ii) The reductive acetyl-CoA pathway (Wood-Ljungdahl pathway) is found in strictly anaerobic bacteria and archaea (Proteobacteria, Planctomycetes, Spirochaetes, and Euryarchaeota), some of which are methane-forming. A bifunctional enzyme, carbon monoxide dehydrogenase/acetyl-CoA synthase, catalyzes the reactions from CO2 to CO and from CO2 to a methyl group, and then to generate acetyl-CoA. (iii) The 3-hydroxypropionate bicycle is found in some green non-sulphur bacteria of the family Chloroflexaceae. In one complete turn of this bicycle, three molecules of bicarbonate are converted into one molecule of pyruvate. In addition, this bicycle provides the secondary benefit of useful intermediates for biosynthesis: acetyl-CoA, glyoxylate, and succinyl-CoA. (iv) The hydroxypropionate-hydroxybutyrate cycle is found in aerobic Crenarchaeota, Acidianus, Metallosphaera, and Sulfolobales. Some of the intermediates and the carboxylation reactions are the same as in the 3-hydroxypropionate bicycle. One complete turn of this cycle generates two molecules of acetyl-CoA, one of which is reutilized in the the cycle and the other is removed for cell material biosynthesis. (v) The dicarboxylate-hydroxybutyrate cycle was named after its intermediates: succinate (a kind of dicarboxylate) and hydroxybutyrate. This cycle has been found only in Ignicoccus hospitals, a strictly anaerobic hyperthermophilic archaea. Recent genome study suggests that this cycle may exist in Desulfurococcales (to which Ignicoccus belongs) and Thermoproteales (a taxon close to the origin of archaea). The first half of the cycle, from acetyl-CoA to succinate-CoA, corresponds to the reductive citric acid cycle and the latter half of the cycle, from succinate-CoA to two molecules of acetyl-CoA, corresponds to the hydroxypropionate-hydroxybutyrate cycle.
